Gluconeogenesis in Acidipila rosea

Class: Carbohydrate biosynthesis. Proteins placed by automatic annotation (unreviewed entries).

Member: glucose-6-phosphate isomerase (EC 5.3.1.9). Genes: pgi (C7378_3459, A0A4R1KYY0)
  alpha-D-glucose 6-phosphate = beta-D-fructose 6-phosphate [RHEA:11816]
Member: triose-phosphate isomerase (EC 5.3.1.1). Genes: tpiA (C7378_0482, A0A4R1LFM9)
  D-glyceraldehyde 3-phosphate = dihydroxyacetone phosphate [RHEA:18585]
Member: phosphoenolpyruvate carboxykinase (ATP) (EC 4.1.1.49). Genes: pckA (C7378_0097, A0A4R1LC19)
  oxaloacetate + ATP = phosphoenolpyruvate + ADP + CO2 [RHEA:18617]
